Organism: Halostagnicola kamekurae. Proteins placed by automatic annotation (unreviewed entries).

Sub-pathway: L-homocysteine from S-adenosyl-L-homocysteine
Step 1 of 1: adenosylhomocysteinase (EC 3.13.2.1). Genes: ahcY (SAMN04488556_0252, A0A1I6P147)
  S-adenosyl-L-homocysteine + H2O = L-homocysteine + adenosine [RHEA:21708]

Pathway: L-homocysteine biosynthesis (amino-acid biosynthesis) in Halostagnicola kamekurae.
